Butanoate metabolism in Lachnospiraceae nov ERR1204064
Subsystem of AGORA2 Lachnospiraceae nov ERR1204064, a genome-scale metabolic model of Lachnospiraceae nov ERR1204064, version 2.01. It holds 4 reactions and 4 genes.
Reactions are grouped by the subsystem they have in other AGORA2 strains.

1. acyl-CoA dehydrogenase (butanoyl-CoA), EC 1.3.8.1
   crotonoyl-CoA(4-) + H+ + NADH <-> Butanoyl-CoA + NAD+  (cytoplasm)
   Genes: ERR1204064.contigs.RAST.CDS.593

2. Phosphate butyryltransferase (EC 2.3.1.19)
   Butanoyl-CoA + phosphate <-> Butanoyl phosphate + CoA  (cytoplasm)
   Genes: ERR1204064.contigs.RAST.CDS.2990

3. Butyrate kinase, reversible, EC 2.7.2.7
   ATP + Butyrate <-> ADP + Butanoyl phosphate  (cytoplasm)
   Genes: ERR1204064.contigs.RAST.CDS.2989

4. acetoacetyl-CoA reductase reversible
   Acetoacetyl-CoA + H+ + NADPH -> (S)-3-hydroxybutanoyl-CoA(4-) + NADP+  (cytoplasm)
   Genes: ERR1204064.contigs.RAST.CDS.592

Genes: ERR1204064.contigs.RAST.CDS.593, ERR1204064.contigs.RAST.CDS.2989, ERR1204064.contigs.RAST.CDS.2990, ERR1204064.contigs.RAST.CDS.592